# Lipid metabolism > glycerolipid biosynthesis > phosphatidylcholine > phosphotidyl-base N-methyltransferase

Organism: Saccharum spontaneum
Source: MapMan bin assignment (PLAZA 5.0)

Genes assigned to this bin (4):
- Sspon.04G0008440-1A
- Sspon.04G0008440-1P
- Sspon.04G0008440-2B
- Sspon.04G0008440-3D

Identifier: 5.2.5.2
Parent bin: Lipid metabolism > glycerolipid biosynthesis > phosphatidylcholine
